Organism: Desulfobotulus alkaliphilus. Proteins placed by automatic annotation (unreviewed entries).

Sub-pathway: 2-oxobutanoate from pyruvate
Step 1 of 3: (R)-citramalate synthase (EC 2.3.3.21). Genes: LZ24_01665 (A0A562RT45)
  pyruvate + acetyl-CoA + H2O = (3R)-citramalate + CoA + H(+) [RHEA:19045]

Sub-pathway: L-isoleucine from 2-oxobutanoate
Step 1 of 4: acetolactate synthase (EC 2.2.1.6). Genes: LZ24_01663 (A0A562RT41), LZ24_01662 (A0A562RUR0)
  2 pyruvate + H(+) = (2S)-2-acetolactate + CO2 [RHEA:25249]
Step 3 of 4: dihydroxy-acid dehydratase (EC 4.2.1.9). Genes: ilvD (LZ24_01661, A0A562RTS0)
  (2R,3R)-2,3-dihydroxy-3-methylpentanoate = (S)-3-methyl-2-oxopentanoate + H2O [RHEA:27694]
  (2R)-2,3-dihydroxy-3-methylbutanoate = 3-methyl-2-oxobutanoate + H2O [RHEA:24809]
Step 4 of 4: branched-chain-amino-acid transaminase (EC 2.6.1.42). Genes: LZ24_00578 (A0A562S2C8)
  L-isoleucine + 2-oxoglutarate = (S)-3-methyl-2-oxopentanoate + L-glutamate [RHEA:24801]
  L-valine + 2-oxoglutarate = 3-methyl-2-oxobutanoate + L-glutamate [RHEA:24813]
  L-leucine + 2-oxoglutarate = 4-methyl-2-oxopentanoate + L-glutamate [RHEA:18321]

Not placed at a step:
Other members. Genes: LZ24_00205 (A0A562S7J6)

Pathway: L-isoleucine biosynthesis (amino-acid biosynthesis) in Desulfobotulus alkaliphilus.
